A KEGG organism pathway
Organism: Gloeophyllum trabeum (Eukaryotes > Fungi > Basidiomycetes > Agaricomycetes)
The steps and any description are KEGG's general ones. This genome's genes are matched to them by orthology.

Reaction sequence 1 (genes listed for only part of it)
1. Palmitoyl-CoA => trans-Hexadec-2-enoyl-CoA. Palmitoyl-CoA + FAD <=> trans-Hexadec-2-enoyl-CoA + FADH2 (R01279, EC 1.3.3.6, 1.3.8.7). Catalysed by acyl-CoA oxidase: GLOTRDRAFT_39102, GLOTRDRAFT_76220; acyl-CoA dehydrogenase: GLOTRDRAFT_109746.
2. trans-Hexadec-2-enoyl-CoA <=> (S)-3-Hydroxyhexadecanoyl-CoA. (S)-3-Hydroxyhexadecanoyl-CoA <=> trans-Hexadec-2-enoyl-CoA + H2O (R04738, EC 4.2.1.17). Catalysed by enoyl-CoA hydratase: GLOTRDRAFT_38114.
3. (S)-3-Hydroxyhexadecanoyl-CoA <=> 3-Oxopalmitoyl-CoA. Reaction R04737. No gene is listed for this step.
4. 3-Oxopalmitoyl-CoA <=> Tetradecanoyl-CoA + Acetyl-CoA. Tetradecanoyl-CoA + Acetyl-CoA <=> CoA + 3-Oxopalmitoyl-CoA (R03991, EC 2.3.1.16). Catalysed by acetyl-CoA acyltransferase 1: GLOTRDRAFT_102492, GLOTRDRAFT_108985, GLOTRDRAFT_115882.
5. Tetradecanoyl-CoA => trans-Tetradec-2-enoyl-CoA. Tetradecanoyl-CoA + FAD <=> trans-Tetradec-2-enoyl-CoA + FADH2 (R03990, EC 1.3.3.6, 1.3.8.7). Catalysed by acyl-CoA oxidase: GLOTRDRAFT_39102, GLOTRDRAFT_76220; acyl-CoA dehydrogenase: GLOTRDRAFT_109746.
6. trans-Tetradec-2-enoyl-CoA <=> (S)-3-Hydroxytetradecanoyl-CoA. (S)-3-Hydroxytetradecanoyl-CoA <=> trans-Tetradec-2-enoyl-CoA + H2O (R04740, EC 4.2.1.17). Catalysed by enoyl-CoA hydratase: GLOTRDRAFT_38114.
7. (S)-3-Hydroxytetradecanoyl-CoA <=> 3-Oxotetradecanoyl-CoA. Reaction R04739. No gene is listed for this step.
8. 3-Oxotetradecanoyl-CoA <=> Lauroyl-CoA + Acetyl-CoA. Lauroyl-CoA + Acetyl-CoA <=> CoA + 3-Oxotetradecanoyl-CoA (R03858, EC 2.3.1.16). Catalysed by acetyl-CoA acyltransferase 1: GLOTRDRAFT_102492, GLOTRDRAFT_108985, GLOTRDRAFT_115882.
9. Lauroyl-CoA => 2-trans-Dodecenoyl-CoA. Lauroyl-CoA + FAD <=> 2-trans-Dodecenoyl-CoA + FADH2 (R03857, EC 1.3.3.6, 1.3.8.7). Catalysed by acyl-CoA oxidase: GLOTRDRAFT_39102, GLOTRDRAFT_76220; acyl-CoA dehydrogenase: GLOTRDRAFT_109746.
10. 2-trans-Dodecenoyl-CoA <=> (S)-3-Hydroxydodecanoyl-CoA. (S)-3-Hydroxydodecanoyl-CoA <=> 2-trans-Dodecenoyl-CoA + H2O (R04170, EC 4.2.1.17). Catalysed by enoyl-CoA hydratase: GLOTRDRAFT_38114.
11. (S)-3-Hydroxydodecanoyl-CoA <=> 3-Oxododecanoyl-CoA. Reaction R04741. No gene is listed for this step.
12. 3-Oxododecanoyl-CoA <=> Decanoyl-CoA + Acetyl-CoA. Decanoyl-CoA + Acetyl-CoA <=> CoA + 3-Oxododecanoyl-CoA (R04742, EC 2.3.1.16). Catalysed by acetyl-CoA acyltransferase 1: GLOTRDRAFT_102492, GLOTRDRAFT_108985, GLOTRDRAFT_115882.
13. Decanoyl-CoA => trans-Dec-2-enoyl-CoA. Decanoyl-CoA + FAD <=> trans-Dec-2-enoyl-CoA + FADH2 (R04754, EC 1.3.3.6, 1.3.8.7). Catalysed by acyl-CoA oxidase: GLOTRDRAFT_39102, GLOTRDRAFT_76220; acyl-CoA dehydrogenase: GLOTRDRAFT_109746.
14. trans-Dec-2-enoyl-CoA <=> (S)-Hydroxydecanoyl-CoA. (S)-Hydroxydecanoyl-CoA <=> trans-Dec-2-enoyl-CoA + H2O (R04744, EC 4.2.1.17). Catalysed by enoyl-CoA hydratase: GLOTRDRAFT_38114.
15. (S)-Hydroxydecanoyl-CoA <=> 3-Oxodecanoyl-CoA. Reaction R04743. No gene is listed for this step.
16. 3-Oxodecanoyl-CoA <=> Octanoyl-CoA + Acetyl-CoA. Octanoyl-CoA + Acetyl-CoA <=> CoA + 3-Oxodecanoyl-CoA (R03778, EC 2.3.1.16). Catalysed by acetyl-CoA acyltransferase 1: GLOTRDRAFT_102492, GLOTRDRAFT_108985, GLOTRDRAFT_115882.
17. Octanoyl-CoA => trans-Oct-2-enoyl-CoA. Octanoyl-CoA + FAD <=> trans-Oct-2-enoyl-CoA + FADH2 (R03777, EC 1.3.3.6, 1.3.8.7). Catalysed by acyl-CoA oxidase: GLOTRDRAFT_39102, GLOTRDRAFT_76220; acyl-CoA dehydrogenase: GLOTRDRAFT_109746.
18. trans-Oct-2-enoyl-CoA <=> (S)-3-Hydroxyoctanoyl-CoA. (S)-3-Hydroxyoctanoyl-CoA <=> trans-Oct-2-enoyl-CoA + H2O (R04746, EC 4.2.1.17). Catalysed by enoyl-CoA hydratase: GLOTRDRAFT_38114.
19. (S)-3-Hydroxyoctanoyl-CoA <=> 3-Oxooctanoyl-CoA. Reaction R04745. No gene is listed for this step.
20. 3-Oxooctanoyl-CoA <=> Hexanoyl-CoA + Acetyl-CoA. Hexanoyl-CoA + Acetyl-CoA <=> CoA + 3-Oxooctanoyl-CoA (R04747, EC 2.3.1.16). Catalysed by acetyl-CoA acyltransferase 1: GLOTRDRAFT_102492, GLOTRDRAFT_108985, GLOTRDRAFT_115882.
21. Hexanoyl-CoA => trans-Hex-2-enoyl-CoA. Hexanoyl-CoA + FAD <=> trans-Hex-2-enoyl-CoA + FADH2 (R04751, EC 1.3.3.6, 1.3.8.5, 1.3.8.7). Catalysed by acyl-CoA oxidase: GLOTRDRAFT_39102, GLOTRDRAFT_76220; acyl-CoA dehydrogenase: GLOTRDRAFT_109746; short-chain 2-methylacyl-CoA dehydrogenase: GLOTRDRAFT_126037.
22. trans-Hex-2-enoyl-CoA <=> (S)-Hydroxyhexanoyl-CoA. (S)-Hydroxyhexanoyl-CoA <=> trans-Hex-2-enoyl-CoA + H2O (R04749, EC 4.2.1.17). Catalysed by enoyl-CoA hydratase: GLOTRDRAFT_38114.
23. (S)-Hydroxyhexanoyl-CoA <=> 3-Oxohexanoyl-CoA. Reaction R04748. No gene is listed for this step.
24. 3-Oxohexanoyl-CoA <=> Butanoyl-CoA + Acetyl-CoA. Acetyl-CoA + Butanoyl-CoA <=> CoA + 3-Oxohexanoyl-CoA (R01177, EC 2.3.1.16, 2.3.1.9). Catalysed by acetyl-CoA C-acetyltransferase: GLOTRDRAFT_70601; acetyl-CoA acyltransferase 1: GLOTRDRAFT_102492, GLOTRDRAFT_108985, GLOTRDRAFT_115882.
25. Butanoyl-CoA => Crotonoyl-CoA. Butanoyl-CoA + FAD <=> FADH2 + Crotonoyl-CoA (R01175, EC 1.3.3.6, 1.3.8.7). Catalysed by acyl-CoA oxidase: GLOTRDRAFT_39102, GLOTRDRAFT_76220; acyl-CoA dehydrogenase: GLOTRDRAFT_109746; short-chain 2-methylacyl-CoA dehydrogenase: GLOTRDRAFT_126037.
26. Crotonoyl-CoA <=> (S)-3-Hydroxybutanoyl-CoA. (S)-3-Hydroxybutanoyl-CoA <=> Crotonoyl-CoA + H2O (R03026, EC 4.2.1.17). Catalysed by enoyl-CoA hydratase: GLOTRDRAFT_38114.
27. (S)-3-Hydroxybutanoyl-CoA <=> Acetoacetyl-CoA. Reaction R01975. No gene is listed for this step.
28. Acetoacetyl-CoA <=> Acetyl-CoA. 2 Acetyl-CoA <=> CoA + Acetoacetyl-CoA (R00238, EC 2.3.1.16, 2.3.1.9). Catalysed by acetyl-CoA C-acetyltransferase: GLOTRDRAFT_70601; acetyl-CoA acyltransferase 1: GLOTRDRAFT_102492, GLOTRDRAFT_108985, GLOTRDRAFT_115882.

Further reactions
Hexadecanoic acid <=> Palmitoyl-CoA. ATP + Hexadecanoic acid + CoA <=> AMP + Palmitoyl-CoA + Diphosphate (R01280, EC 6.2.1.3). Catalysed by long-chain-fatty-acid---CoA ligase: GLOTRDRAFT_108557, GLOTRDRAFT_137130, GLOTRDRAFT_57344, GLOTRDRAFT_60817.
Glutaryl-CoA => Crotonoyl-CoA. Glutaryl-CoA + FAD <=> FADH2 + Crotonoyl-CoA + CO2 (R02487, EC 1.3.8.6). Catalysed by glutaryl-CoA dehydrogenase: GLOTRDRAFT_100021, GLOTRDRAFT_134369.
cis,cis-3,6-Dodecadienoyl-CoA <=> trans,cis-Lauro-2,6-dienoyl-CoA (R04756, EC 5.3.3.8). Catalysed by Delta3-Delta2-enoyl-CoA isomerase: GLOTRDRAFT_104088.
Primary alcohol <=> Aldehyde. Primary alcohol + NAD+ <=> Aldehyde + NADH + H+ (R00623, EC 1.1.1.1). Catalysed by S-(hydroxymethyl)glutathione dehydrogenase / alcohol dehydrogenase: GLOTRDRAFT_103606; alcohol dehydrogenase, propanol-preferring: GLOTRDRAFT_117647, GLOTRDRAFT_118302, GLOTRDRAFT_128650, GLOTRDRAFT_39408.
Aldehyde <=> Fatty acid. Aldehyde + NAD+ + H2O <=> Fatty acid + NADH + H+ (R00631, EC 1.2.1.3). Catalysed by aldehyde dehydrogenase (NAD+): GLOTRDRAFT_110937, GLOTRDRAFT_113711, GLOTRDRAFT_140721, GLOTRDRAFT_141115, GLOTRDRAFT_70580, GLOTRDRAFT_81351; aldehyde dehydrogenase family 7 member A1: GLOTRDRAFT_140831.
Fatty acid => alpha-Hydroxy fatty acid. [Reduced NADPH---hemoprotein reductase] + Fatty acid + Oxygen <=> alpha-Hydroxy fatty acid + [Oxidized NADPH---hemoprotein reductase] + H2O (R04121, EC 1.14.14.1). Catalysed by cytochrome P450 / NADPH-cytochrome P450 reductase: GLOTRDRAFT_61651.

The pathway described above: Fatty acid degradation - Gloeophyllum trabeum
KEGG pathway gtr00071
Class: Metabolism > Lipid metabolism

Modules complete in this genome
beta-Oxidation, acyl-CoA synthesis (M00086)
